RNA processing > RNA surveillance > exosome complex > associated co-factor activities > Nuclear Exosome Targeting (NEXT) activation complex > RNA helicase component MTR4/HEN2
Solanum tuberosum, MapMan bin assignment (PLAZA 5.0)

Identifier: 16.4.1.2.3.1
Parent bin: RNA processing > RNA surveillance > exosome complex > associated co-factor activities > Nuclear Exosome Targeting (NEXT) activation complex

Genes assigned to this bin (3):
- LOC102587109 (protein HUA ENHANCER 2-like)
- LOC102587942 (protein HUA ENHANCER 2-like)
- LOC102605528 (superkiller viralicidic activity 2-like 2)
